A KEGG organism pathway
Organism: Oncorhynchus mykiss (rainbow trout) (Eukaryotes > Animals > Fishes > other Teleostei)
Genes are placed on KEGG's reference pathway by orthology. The organism may not use every step.

[Genes]
- 110488421: casein kinase II subunit beta [K03115]
- 110535231: casein kinase II subunit beta [K03115]
- 110496050: casein kinase II subunit beta isoform X1 [K03115]
- 110506718: casein kinase II subunit beta [K03115]
- 110528522: casein kinase II subunit alpha [K03097; EC 2.7.11.1]
- 110496662: casein kinase II subunit alpha [K03097; EC 2.7.11.1]
- 110513011: casein kinase II subunit alpha' [K03097; EC 2.7.11.1]
- 110516628: casein kinase II subunit alpha'-like [K03097; EC 2.7.11.1]
- znf319a (110517756): casein kinase II subunit alpha' [K03097; EC 2.7.11.1]
- 118936609: casein kinase II subunit alpha-like [K03097; EC 2.7.11.1]
- 110493916: casein kinase II subunit alpha isoform X1 [K03097; EC 2.7.11.1]
- 110493986: casein kinase II subunit alpha' isoform X1 [K03097; EC 2.7.11.1]
- zgc:86598 (110488044): casein kinase II subunit alpha isoform X1 [K03097; EC 2.7.11.1]
- 110520732: casein kinase II subunit alpha [K03097; EC 2.7.11.1]
- nol6 (110525289): nucleolar protein 6 [K14544]
- rrp7a (110486452): ribosomal RNA-processing protein 7 homolog A [K14545]
- 110505246: WD repeat-containing protein 43 [K14546]
- wdr43 (110506265): WD repeat-containing protein 43 [K14546]
- 110519996: U3 small nucleolar RNA-associated protein 4 homolog [K14548]
- 110494472: U3 small nucleolar RNA-associated protein 4 homolog [K14548]
- utp15 (110526053): U3 small nucleolar RNA-associated protein 15 homolog [K14549]
- heatr1 (110498747): HEAT repeat-containing protein 1 isoform X1 [K14550]
- wdr75 (110501551): WD repeat-containing protein 75 isoform X1 [K14552]
- 110520019: WD repeat-containing protein 75 isoform X1 [K14552]
- 110538122: U3 small nucleolar RNA-associated protein 18 homolog [K14553]
- 110538132: U3 small nucleolar RNA-associated protein 18 homolog [K14553]
- 110486195: U3 small nucleolar RNA-associated protein 18 homolog [K14553]
- wdr36 (110523881): WD repeat-containing protein 36 [K14554]
- 110486873: transducin beta-like protein 3 [K14555]
- 110486894: transducin beta-like protein 3 [K14555]
- wdr3 (110501664): WD repeat-containing protein 3 [K14556]
- utp6 (110493574): U3 small nucleolar RNA-associated protein 6 homolog [K14557]
- 110497020: periodic tryptophan protein 2 homolog [K14558]
- 110497022: periodic tryptophan protein 2 homolog [K14558]
- mphosph10 (110506430): U3 small nucleolar ribonucleoprotein protein MPP10 [K14559]
- imp3 (100305178): U3 small nucleolar ribonucleoprotein protein IMP3 [K14560]
- imp4 (100305199): U3 small nucleolar ribonucleoprotein protein IMP4 [K14561]
- 110525905: U3 small nucleolar ribonucleoprotein protein IMP4 [K14561]
- fbl (110512218): rRNA 2'-O-methyltransferase fibrillarin [K14563; EC 2.1.1.-]
- 110538837: rRNA 2'-O-methyltransferase fibrillarin [K14563; EC 2.1.1.-]
- nop56 (110494006): nucleolar protein 56 [K14564]
- 118947557: nucleolar protein 58-like isoform X1 [K14565]
- 110513518: LOW QUALITY PROTEIN: nucleolar protein 58 [K14565]
- 110517259: nucleolar protein 58 isoform X1 [K14565]
- 110502939: U4/U6 small nuclear ribonucleoprotein SNU13 [K12845]
- 110515633: U4/U6 small nuclear ribonucleoprotein SNU13 [K12845]
- 110499221: U4/U6 small nuclear ribonucleoprotein SNU13 [K12845]
- 118937766: U4/U6 small nuclear ribonucleoprotein SNU13 [K12845]
- 110509933: H/ACA ribonucleoprotein complex subunit DKC1 isoform X1 [K11131; EC 5.4.99.-]
- 110533950: H/ACA ribonucleoprotein complex subunit DKC1 isoform X1 [K11131; EC 5.4.99.-]
- 110537797: H/ACA ribonucleoprotein complex subunit 2-like protein [K11129]
- nhp2 (110533406): H/ACA ribonucleoprotein complex subunit 2-like protein [K11129]
- 110488920: H/ACA ribonucleoprotein complex subunit 1 [K11128]
- 110505115: H/ACA ribonucleoprotein complex subunit 1 [K11128]
- nola3 (100301851): H/ACA ribonucleoprotein complex subunit 3 [K11130]
- 110500396: H/ACA ribonucleoprotein complex subunit 3 [K11130]
- 110497930: rRNA-processing protein FCF1 homolog [K14566]
- 110505535: rRNA-processing protein FCF1 homolog [K14566]
- si:dkey-251i10.3 (110510095): U3 small nucleolar RNA-associated protein 14 homolog A [K14567]
- drosha (110535567): ribonuclease 3 isoform X1 [K03685; EC 3.1.26.3]
- 110509324: ribosomal RNA small subunit methyltransferase NEP1 [K14568; EC 2.1.1.260]
- 110537348: ribosomal RNA small subunit methyltransferase NEP1 isoform X1 [K14568; EC 2.1.1.260]
- 110534710: LOW QUALITY PROTEIN: ribosome biogenesis protein BMS1 homolog [K14569]
- 110514095: ribosome biogenesis protein BMS1 homolog [K14569]
- nat10 (110525389): RNA cytidine acetyltransferase [K14521; EC 2.3.1.-]
- rcl1 (100301792): RNA 3'-terminal phosphate cyclase-like protein [K11108]
- pop1 (110512205): ribonucleases P/MRP protein subunit POP1 isoform X1 [K01164; EC 3.1.26.5]
- 110535793: ribonuclease P protein subunit p38 isoform X1 [K14523; EC 3.1.26.5]
- 110507876: ribonuclease P protein subunit p38 [K14523; EC 3.1.26.5]
- pop4 (110526259): ribonuclease P protein subunit p29 isoform X1 [K03538; EC 3.1.26.5]
- pop5 (100301805): ribonuclease P/MRP protein subunit POP5 [K03537; EC 3.1.26.5]
- 110535382: ribonuclease P protein subunit p25-like protein [K14525; EC 3.1.26.5]
- 110515205: ribonuclease P protein subunit p25-like protein [K14525; EC 3.1.26.5]
- 110506475: ribonuclease P protein subunit p25-like [K14525; EC 3.1.26.5]
- 110526358: uncharacterized protein LOC110526358 [K14525; EC 3.1.26.5]
- 110500748: uncharacterized protein LOC110500748 [K14525; EC 3.1.26.5]
- 110531656: ribonuclease P protein subunit p20 isoform X1 [K14527; EC 3.1.26.5]
- pop7 (110500518): ribonuclease P protein subunit p20 isoform X1 [K14527; EC 3.1.26.5]
- 110498997: ribonuclease P protein subunit p30 isoform X1 [K03539; EC 3.1.26.5]
- rpp30 (110498998): ribonuclease P protein subunit p30 isoform X2 [K03539; EC 3.1.26.5]
- rpp40 (110509095): ribonuclease P protein subunit p40 isoform X1 [K14530; EC 3.1.26.5]
- 110521513: RNA exonuclease 1 homolog [K14570; EC 3.1.-.-]
- 110511854: RNA exonuclease 5 isoform X1 [K14570; EC 3.1.-.-]
- rexo1 (110524379): RNA exonuclease 1 homolog [K14570; EC 3.1.-.-]
- zgc:152968 (110525426): RNA exonuclease 1 homolog isoform X1 [K14570; EC 3.1.-.-]
- rexo5 (110517154): RNA exonuclease 5-like isoform X1 [K14570; EC 3.1.-.-]
- rexo2 (110533424): small fragment nuclease [K13288; EC 3.1.-.-]
- xrn1 (110508810): 5'-3' exoribonuclease 1 isoform X1 [K12618; EC 3.1.13.-]
- 110530214: 5'-3' exoribonuclease 1 isoform X1 [K12618; EC 3.1.13.-]
- 110522080: 5'-3' exoribonuclease 2 [K12619; EC 3.1.13.-]
- 110529465: 5'-3' exoribonuclease 2 isoform X1 [K12619; EC 3.1.13.-]
- gtpbp4 (110530259): nucleolar GTP-binding protein 1 [K06943]
- gnl2 (110488984): nucleolar GTP-binding protein 2 [K14537]
- gnl3 (110527980): guanine nucleotide-binding protein-like 3 isoform X1 [K14538]
- 110494479: guanine nucleotide-binding protein-like 3 [K14538]
- gnl3l (110494569): guanine nucleotide-binding protein-like 3-like protein [K14538]
- nvl (110528362): nuclear valosin-containing protein-like isoform X1 [K14571]
- 110503089: nuclear valosin-containing protein-like [K14571]
- 110522101: midasin isoform X1 [K14572]
- 110529504: midasin isoform X1 [K14572]
- rbm28 (110521593): RNA-binding protein 28 isoform X1 [K14573]
- nob1 (110512298): RNA-binding protein NOB1 [K11883]
- 110526880: RNA-binding protein NOB1 [K11883]
- 110534440: GTP-binding nuclear protein Ran isoform X3 [K07936]
- ran (110488823): GTP-binding nuclear protein Ran [K07936]
- 110497439: GTP-binding nuclear protein Ran [K07936]
- 110505029: GTP-binding nuclear protein Ran [K07936]
- 110485112: exportin-1 [K14290]
- xpo1b (110513996): exportin-1 isoform X1 [K14290]
- 110517253: exportin-1 isoform X1 [K14290]
- 110493719: exportin-1 [K14290]
- nmd3 (110503792): 60S ribosomal export protein NMD3 isoform X1 [K07562]
- 110507634: 60S ribosomal export protein NMD3 isoform X1 [K07562]
- zgc:153681 (110489078): nuclear RNA export factor 1 isoform X1 [K14284]
- 110509974: nuclear RNA export factor [K14284]
- 110533985: nuclear RNA export factor [K14284]
- nxt2 (100301754): NTF2-related export protein 2 [K14285]
- 110527666: eukaryotic translation initiation factor 6 [K03264]
- if6 (100301763): Eukaryotic translation initiation factor 6 [K03264]
- 110503890: ribosome maturation protein SBDS isoform X2 [K14574]
- 110507728: ribosome maturation protein SBDS [K14574]
- 110515557: elongation factor-like GTPase 1 [K14536; EC 3.6.5.-]
- 110506168: elongation factor-like GTPase 1 [K14536; EC 3.6.5.-]
- lsg1 (110524176): large subunit GTPase 1 homolog [K14539; EC 3.6.1.-]
- afg2a (110505085): ATPase family protein 2 homolog [K14575]
- ak6 (110536429): adenylate kinase isoenzyme 6 isoform X1 [K18532; EC 2.7.4.3]
- riok1 (110509098): serine/threonine-protein kinase RIO1 [K07178; EC 2.7.11.1]
- riok2 (110536149): serine/threonine-protein kinase RIO2 [K07179; EC 2.7.11.1]
- 118951575: 18S ribosomal RNA [K01979]
- 118955579: 18S ribosomal RNA [K01979]
- 118948691: 18S ribosomal RNA [K01979]
- 118946658: 18S ribosomal RNA [K01979]
- 118948692: 18S ribosomal RNA [K01979]
- 118946659: 18S ribosomal RNA [K01979]
- 118938640: 18S ribosomal RNA [K01979]
- 110528711: 18S ribosomal RNA [K01979]
- 118965427: 18S ribosomal RNA [K01979]
- 118947156: 5.8S ribosomal RNA [K01986]
- 118946666: 28S ribosomal RNA [K01982]
- 118948648: 28S ribosomal RNA [K01982]
- 118947804: 28S ribosomal RNA [K01982]
- 118961091: 28S ribosomal RNA [K01982]
- 118947850: 28S ribosomal RNA [K01982]
- 118937054: small nucleolar RNA U3 [K14483]
- 118941551: small nucleolar RNA U3 [K14483]
- 118937055: small nucleolar RNA U3 [K14483]
- 118937058: small nucleolar RNA U3 [K14483]
- 118945876: small nucleolar RNA U3 [K14483]
- 118945925: small nucleolar RNA U3 [K14483]
- 118952811: small nucleolar RNA U3 [K14483]
- 118937059: small nucleolar RNA U3 [K14483]

The pathway described above: Ribosome biogenesis in eukaryotes - Oncorhynchus mykiss (rainbow trout)
KEGG pathway omy03008
Class: Genetic Information Processing > Translation

Ribosomes are the cellular factories responsible for making proteins. In eukaryotes, ribosome biogenesis involves the production and correct assembly of four rRNAs and about 80 ribosomal proteins. It requires hundreds of factors not present in the mature particle. In the absence of these proteins, ribosome biogenesis is stalled and cell growth is terminated even under optimal growth conditions. The primary pre-rRNA transcript is assembled into the 90S pre-ribosome, which contains both 40S and 60S assembly factors. Within this complex, the pre-rRNA is cleaved. pre-60S ribosomes are subjected to several sequential processing steps in the nucleoplasm involving numerous assembly intermediates before it is exported to the cytoplasm and matured into the 60S ribosomal subunit. The pre-40S ribosome is matured to the small ribosomal subunit in the cytoplasm by cleavage.

[Related pathways]
- Ribosome
